Glycine and Serine Metabolism in Oceanospirillum multiglobuliferum ATCC 33336
Subsystem of EMBL GEMs Oceanospirillum multiglobuliferum ATCC 33336, a genome-scale metabolic model of Oceanospirillum multiglobuliferum ATCC 33336. It holds 7 reactions and 8 genes.
The model file names no subsystems; reactions are grouped by the subsystem or pathway that their identifiers have in BiGG, VMH, KEGG or MetaCyc, so a group may be only a fragment of its pathway.

1. Glycerate kinase (GLYCK2), EC 2.7.1.31
   ATP + (R)-Glycerate → D-Glycerate 2-phosphate + ADP + H+  (cytosol)
   Genes: WP_078744930.1

2. Phosphoglycerate dehydrogenase (PGCD), EC 1.1.1.95
   3-Phospho-D-glycerate + NAD+ → 3-Phosphohydroxypyruvate + H+ + NADH  (cytosol)
   Genes: WP_078744819.1

3. Phosphoserine transaminase (PSERT), EC 2.6.1.52
   3-Phosphohydroxypyruvate + L-Glutamate → 2-Oxoglutarate + O-Phospho-L-serine  (cytosol)
   Genes: WP_078743772.1

4. Phosphoserine phosphatase (L-serine) (PSP_L), EC 3.1.3.3
   H2O + O-Phospho-L-serine → Phosphate + L-Serine  (cytosol)
   Genes: WP_078744276.1 or WP_078744359.1 or WP_078746558.1

5. Glycine hydroxymethyltransferase, reversible (GHMT2r), EC 2.1.2.1
   L-Serine + 5,6,7,8-Tetrahydrofolate ⇌ Glycine + H2O + 5,10-Methylenetetrahydrofolate  (cytosol)
   Genes: WP_078746269.1

6. Glycine C-acetyltransferase (GLYAT), EC 2.3.1.37
   Acetyl-CoA + Glycine ⇌ L-2-Amino-3-oxobutanoate + CoA  (cytosol)

7. L-serine deaminase (SERD_L), EC 4.3.1.19
   L-Serine → Ammonium + Pyruvate  (cytosol)
   Genes: WP_078743873.1

Genes: WP_078746269.1, WP_078744930.1, WP_078744819.1, WP_078743772.1, WP_078744276.1, WP_078744359.1, WP_078746558.1, WP_078743873.1